Organism: Haematobacter massiliensis. Proteins placed by automatic annotation (unreviewed entries).

Sub-pathway: IMP from 5-formamido-1-(5-phospho-D-ribosyl)imidazole-4-carboxamide
Step 1 of 1: IMP cyclohydrolase (EC 3.5.4.10); phosphoribosylaminoimidazolecarboxamide formyltransferase (EC 2.1.2.3). Genes: purH (CN97_20270, A0A086Y125)
  IMP + H2O = 5-formamido-1-(5-phospho-D-ribosyl)imidazole-4-carboxamide [RHEA:18445]
  (6R)-10-formyltetrahydrofolate + 5-amino-1-(5-phospho-beta-D-ribosyl)imidazole-4-carboxamide = 5-formamido-1-(5-phospho-D-ribosyl)imidazole-4-carboxamide + (6S)-5,6,7,8-tetrahydrofolate [RHEA:22192]

Sub-pathway: N(1)-(5-phospho-D-ribosyl)glycinamide from 5-phospho-alpha-D-ribose 1-diphosphate
Step 1 of 2: amidophosphoribosyltransferase (EC 2.4.2.14). Genes: purF (CN97_01910, A0A086XYQ6)
  5-phospho-beta-D-ribosylamine + L-glutamate + diphosphate = 5-phospho-alpha-D-ribose 1-diphosphate + L-glutamine + H2O [RHEA:14905]
Step 2 of 2: phosphoribosylamine--glycine ligase (EC 6.3.4.13). Genes: purD (CN97_03620, A0A086XW27)
  5-phospho-beta-D-ribosylamine + glycine + ATP = N(1)-(5-phospho-beta-D-ribosyl)glycinamide + ADP + phosphate + H(+) [RHEA:17453]

Sub-pathway: N(2)-formyl-N(1)-(5-phospho-D-ribosyl)glycinamide from N(1)-(5-phospho-D-ribosyl)glycinamide (10-formyl THF route)
Step 1 of 1: phosphoribosylglycinamide formyltransferase 1 (EC 2.1.2.2). Genes: purN (CN97_10465, A0A086YAW7)
  N(1)-(5-phospho-beta-D-ribosyl)glycinamide + (6R)-10-formyltetrahydrofolate = N(2)-formyl-N(1)-(5-phospho-beta-D-ribosyl)glycinamide + (6S)-5,6,7,8-tetrahydrofolate + H(+) [RHEA:15053]

Sub-pathway: 5-amino-1-(5-phospho-D-ribosyl)imidazole from N(2)-formyl-N(1)-(5-phospho-D-ribosyl)glycinamide
Step 1 of 2: phosphoribosylformylglycinamidine synthase (EC 6.3.5.3). Genes: purL (CN97_01385, A0A086XZD8), purS (CN97_04740, A0A086YBU2)
  N(2)-formyl-N(1)-(5-phospho-beta-D-ribosyl)glycinamide + L-glutamine + ATP + H2O = 2-formamido-N(1)-(5-O-phospho-beta-D-ribosyl)acetamidine + L-glutamate + ADP + phosphate + H(+) [RHEA:17129]
Step 1 of 2: phosphoribosylformylglycinamidine synthase (EC 6.3.5.3); glutaminase (EC 3.5.1.2). Genes: purQ (CN97_04750, A0A086YBU4)
  N(2)-formyl-N(1)-(5-phospho-beta-D-ribosyl)glycinamide + L-glutamine + ATP + H2O = 2-formamido-N(1)-(5-O-phospho-beta-D-ribosyl)acetamidine + L-glutamate + ADP + phosphate + H(+) [RHEA:17129]
  L-glutamine + H2O = L-glutamate + NH4(+) [RHEA:15889]
Step 2 of 2: phosphoribosylformylglycinamidine cyclo-ligase (EC 6.3.3.1). Genes: purM (CN97_10460, A0A086YAW6)
  2-formamido-N(1)-(5-O-phospho-beta-D-ribosyl)acetamidine + ATP = 5-amino-1-(5-phospho-beta-D-ribosyl)imidazole + ADP + phosphate + H(+) [RHEA:23032]

Sub-pathway: 5-amino-1-(5-phospho-D-ribosyl)imidazole-4-carboxylate from 5-amino-1-(5-phospho-D-ribosyl)imidazole (N5-CAIR route)
Step 1 of 2: 5-(carboxyamino)imidazole ribonucleotide synthase (EC 6.3.4.18). Genes: purK (CN97_01650, A0A086XYK8)
  5-amino-1-(5-phospho-beta-D-ribosyl)imidazole + hydrogencarbonate + ATP = 5-carboxyamino-1-(5-phospho-D-ribosyl)imidazole + ADP + phosphate + 2 H(+) [RHEA:19317]
Step 2 of 2: 5-(carboxyamino)imidazole ribonucleotide mutase (EC 5.4.99.18). Genes: purE (CN97_01655, A0A086XYK9)
  5-carboxyamino-1-(5-phospho-D-ribosyl)imidazole + H(+) = 5-amino-1-(5-phospho-D-ribosyl)imidazole-4-carboxylate [RHEA:13193]

Sub-pathway: 5-amino-1-(5-phospho-D-ribosyl)imidazole-4-carboxamide from 5-amino-1-(5-phospho-D-ribosyl)imidazole-4-carboxylate
Step 1 of 2: phosphoribosylaminoimidazolesuccinocarboxamide synthase (EC 6.3.2.6). Genes: purC (CN97_04735, A0A086YBU1), purC (CN97_07260, A0A086YD47)
  5-amino-1-(5-phospho-D-ribosyl)imidazole-4-carboxylate + L-aspartate + ATP = (2S)-2-[5-amino-1-(5-phospho-beta-D-ribosyl)imidazole-4-carboxamido]succinate + ADP + phosphate + 2 H(+) [RHEA:22628]
Step 2 of 2: adenylosuccinate lyase (EC 4.3.2.2). Genes: CN97_02430 (A0A086XXG9)
  (2S)-2-[5-amino-1-(5-phospho-beta-D-ribosyl)imidazole-4-carboxamido]succinate = 5-amino-1-(5-phospho-beta-D-ribosyl)imidazole-4-carboxamide + fumarate [RHEA:23920]
  N(6)-(1,2-dicarboxyethyl)-AMP = fumarate + AMP [RHEA:16853]

Sub-pathway: formate from 10-formyl-5,6,7,8-tetrahydrofolate
Step 1 of 1: formyltetrahydrofolate deformylase (EC 3.5.1.10). Genes: purU (CN97_15855, A0A086Y5R8)
  (6R)-10-formyltetrahydrofolate + H2O = (6S)-5,6,7,8-tetrahydrofolate + formate + H(+) [RHEA:19833]

Pathway: IMP biosynthesis via de novo pathway (purine metabolism) in Haematobacter massiliensis.
